L-arginine degradation via ADI pathway in Streptomyces avermitilis MA-4680 = NBRC 14893

Class: Amino-acid degradation. Proteins placed by automatic annotation (unreviewed entries).

Sub-pathway: carbamoyl phosphate from L-arginine
Step 1 of 2: arginine deiminase (EC 3.5.3.6). Genes: arcA (SAVERM_2320, Q82KQ3)
  L-arginine + H2O = L-citrulline + NH4(+) [RHEA:19597]
